Organism: Rattus norvegicus (translated from human by orthology)
Evidence: text mining, prediction, high-throughput screens or automatic expansion of pathway diagrams; not curated as such by hand

Text-mined or predicted regulation:
Egr1 regulates transcription of [this gene product] [PAZAR, DoRothEA confidence D; PMID 20690147]
Transcription factors without a cited paper, each regulates transcription of [this gene product]: A0A8I5ZMQ8, Fos [ENCODE-distal, PAZAR, DoRothEA confidence D]; Atf4, Creb3l1, Kmt2a [ReMap, DoRothEA confidence D]; E2f4 [JASPAR, PAZAR, DoRothEA confidence C]; Ep300, Jun [ENCODE-distal]; Esr1, Ets1, Mitf, Tfap2c [PAZAR, DoRothEA confidence D]; Gata2 [ENCODE-distal, ENCODE-proximal, JASPAR, PAZAR, DoRothEA confidence C]; Hnf4a [HOCOMOCO, JASPAR, PAZAR, DoRothEA confidence C]

Target: Mcfd2
Identifier: A0A0G2JWG5